# Protein modification > phosphorylation > CAMK protein kinase superfamily > SNF1-related SnRK1 kinase complex > regulatory subunit beta

Organism: Lotus japonicus
Source: MapMan bin assignment (MapMan store resource 543)

Genes assigned to this bin (4):
- lotjagi1g1v0004800
- lotjagi1g1v0055200
- lotjagi3g1v0487800
- lotjagi6g1v0283000

Identifier: 18.4.5.1.2
Parent bin: Protein modification > phosphorylation > CAMK protein kinase superfamily > SNF1-related SnRK1 kinase complex
